Organism: Colletotrichum sublineola. Proteins placed by automatic annotation (unreviewed entries).

Other members. Genes: CSUB01_01164 (A0A066WWE5), CSUB01_10500 (A0A066XCW0), CSUB01_02052 (A0A066XHP0), CSUB01_05630 (A0A066XJ98)

Pathway: oxidative phosphorylation (energy metabolism) in Colletotrichum sublineola.
